Gut microbiome atlas model msp_0310: Tryptophan metabolism
Organism: Barnesiella sp. An22 (metagenomic species pangenome msp_0310)
5 reactions.
The model file names no subsystems; reactions are grouped by the subsystem or pathway that their identifiers have in BiGG, VMH, KEGG or MetaCyc, so a group may be only a fragment of its pathway.

- H2O + NAD + Indoleacetaldehyde => NADH + 2 H+ + Indoleacetate in the cytosol. Indole-3-acetaldehyde:NAD+ oxidoreductase (EC 1.2.1.3), no gene assigned.
- 2 H2O + 3-Indoleacetonitrile <=> NH3 + Indoleacetate in the cytosol. 3-Indoleacetonitrile aminohydrolase (EC 3.5.5.1), no gene assigned.
- H2O + Indole-3-acetamide => NH3 + Indoleacetate in the cytosol. Indole-3-acetamide amidohydrolase (EC 3.5.1.4), no gene assigned.
- 2 H+ + 2-Amino-3-carboxymuconate semialdehyde <=> CO2 + 2-Aminomuconate semialdehyde in the cytosol. 2-Amino-3-carboxymuconate semialdehyde carboxy-lyase (EC 4.1.1.45), no gene assigned.
- H2O + NAD + 5-Hydroxyindoleacetaldehyde => NADH + 2 H+ + 5-Hydroxyindoleacetate in the cytosol. 5-Hydroxyindoleacetaldehyde:NAD+ oxidoreductase (EC 1.2.1.3), no gene assigned.